Others in Noviherbaspirillum massiliense JC206
Subsystem of AGORA2 Noviherbaspirillum massiliense JC206, a genome-scale metabolic model of Noviherbaspirillum massiliense JC206, version 2.01. It holds 5 reactions and 12 genes.
Reactions are grouped by the subsystem they have in other AGORA2 strains.

1. NG,NG-Dimethyl-L-arginine dimethylamidohydrolase, EC 3.5.3.18
   NG,NG-Dimethyl-L-arginine + H2O ⇌ L-citrulline + Dimethylamine  (cytoplasm)
   Genes: Noviherbaspirillum_massiliense_JC206.RAST.CDS.2907

2. Malonate decarboxylase, EC 4.1.1.89
   Malonate + H+ → Acetate + CO2  (cytoplasm)
   Genes: Noviherbaspirillum_massiliense_JC206.RAST.CDS.3304 and unknown gene and Noviherbaspirillum_massiliense_JC206.RAST.CDS.3301 and Noviherbaspirillum_massiliense_JC206.RAST.CDS.3300 and unknown gene and Noviherbaspirillum_massiliense_JC206.RAST.CDS.3302 and Noviherbaspirillum_massiliense_JC206.RAST.CDS.3303

3. NADPH protein-disulfide oxidoreductase
   NADP+ + Protein dithiol ⇌ H+ + NADPH + Protein disulfide  (cytoplasm)
   Genes: Noviherbaspirillum_massiliense_JC206.RAST.CDS.3418 or Noviherbaspirillum_massiliense_JC206.RAST.CDS.258

4. Tricarballylate oxidase
   Ubiquinone-8 + Tricarballylate → cis-Aconitate + Ubiquinol-8  (cytoplasm)
   Genes: Noviherbaspirillum_massiliense_JC206.RAST.CDS.937 and Noviherbaspirillum_massiliense_JC206.RAST.CDS.936

5. Peptide-methionine thioredoxin-disulfide S-oxidoreductase
   H2O + Peptide-L-methionine + Oxidized thioredoxin ⇌ Peptide-L-methionine (R)-S-oxide + Reduced thioredoxin  (cytoplasm)
   Genes: Noviherbaspirillum_massiliense_JC206.RAST.CDS.1569 or Noviherbaspirillum_massiliense_JC206.RAST.CDS.3251